fentanyl pharmacodynamics pathway
Heterocephalus glaber, Rat Genome Database Pathway Ontology annotations

The pathway of fentonyl-target interaction and of the biochemical or physiological responses to drug. The drug is a synthetic opioid analgesic acting as a strong inhibitor of mu receptors. Genetic variations can cause differences in the response of the organism to the drug.

Identifier: PW:0002036
Parent terms: is a fentanyl drug pathway
Evidence codes: ISO sequence orthology

Genes annotated directly: ISO from SMPDB (29):
Adra1a Atp1a1 Atp1a3 Atp1b1 Atp1b2 Atp1b3 Atp1b4 Cacna1a Cacna2d2 Cacnb1 Chrna4 Chrnb2 Drd1 Fxyd2 Grin1 Grin2a Grin3a Htr1a Kcnd2 Kcnip2 LOC101721060 Oprm1 Pcsk2 Pomc Scn10a
Scn1b Slc6a2 Slc6a3 Slc6a4
